Kluyveromyces lactis NRRL Y-1140
================================

Carbohydrate-active enzymes of this genome, by CAZy family (locus or protein name [GenBank protein]).
Taxonomy ID: 284590
Lineage: cellular organisms; Eukaryota; Opisthokonta; Fungi; Dikarya; Ascomycota; saccharomyceta; Saccharomycotina; Saccharomycetes; Saccharomycetales; Saccharomycetaceae; Kluyveromyces; Kluyveromyces lactis
Glycoside Hydrolases (GH) in 48 proteins; GlycosylTransferases (GT) in 63 proteins; Carbohydrate Esterases (CE) in 1 proteins; Auxiliary Activitys (AA) in 2 proteins; Carbohydrate-Binding Modules (CBM) in 11 proteins

GH2
  β-galactosidase (BgaL;KLLA0B14883g) [CAH02587.1]
GH3
  KLLA0D00330g [CAH00182.1]
  KLLA0E25047g [CAH00166.1]
  KLLA0E14674g [CAG99696.1]
GH5
  KLLA0F18788g [CAG98630.1]
  KLLA0C05324g [CAH01288.1]
  KLLA0B11704g [CAH02444.1]
GH13
  KLLA0B03399g [CAH02078.1]
  KLLA0B00242g [CAH01933.1]
  KLLA0_D00231g [CAH00177.2]
GH15
  KLLA0F04059g [CAY05370.1]
GH16
  KLLA0E03597g [CAY05173.1]
  KLLA0F22671g [CAG98801.1]
GH17
  KLLA0A03201g [CAH02728.1]
  KLLA0F03036g [CAY05230.1]
  KLLA0C14047g [CAH01679.1]
  KLLA0E10703g [CAG99521.1]
GH18
  KLLA0E02332g [CAG99140.1]
GH18+CBM19
  chitinase (Cts1;KlCts1;KLLA0C04730g) [CAH01261.1]
GH31
  KLLA0F09735g [CAG98230.1]
GH32
  KLLA0A10417g [CAH03044.1]
GH37
  neutral trehalase (TreA; KLLA0E17325g) [CAG99815.1]
GH47
  KLLA0B03608g [CAY33078.1]
  KLLA0F08899g [CAG98192.1]
  KLLA0B04356g [CAY09760.1]
GH63
  KLLA0E10681g [CAG99520.1]
GH65
  KLLA0E06622g [CAG99334.1]
GH72
  KLLA0E07326g [CAG99367.1]
  KLLA0C07238g [CAH01372.1]
  KLLA0D14421g [CAH00799.1]
GH72+CBM43
  KLLA0B05808g [CAH02187.1]
  KLLA0C14091g [CAH01681.1]
  KLLA0C14113g [CAH01682.1]
GH76
  KLLA0F24926g [CAG98898.1]
  KLLA0E07689g [CAG99384.1]
GH81
  KLLA0D17050g [CAH00910.1]
  KLLA0F11704g [CAG98319.1]
GH92
  KLLA0E09570g [CAG99470.1]
GH125
  KLLA0B14168g [CAH02555.1]
GH132
  KLLA0F04433g [CAG97988.1]
  KLLA0F08745g [CAG98185.1]
  KLLA0E14939g [CAG99709.1]
GHnc
  KLLA0B10263g [CAH02379.1]
  KLLA0C14454g [CAH01698.1]
  KLLA0C01001g [CAH01090.1]
GT1
  KLLA0F18865g [CAG98634.1]
  KLLA0C02035g [CAH01138.1]
  KLLA0_A04774g [CAH02797.1]
GT2
  KLLA0D03498g [CAH00318.1]
  KLLA0F20966g [CAG98729.1]
  KLLA0C16071g [CAH01769.1]
  KLLA0B03377g [CAH02077.1]
  KLLA0D03542g [CAH00320.1]
GT3
  KLLA0F23133g [CAG98819.1]
GT4
  KLLA0B02420g [CAH02032.1]
  KLLA0C09713g [CAH01482.1]
  KLLA0F03817g [CAG97961.1]
GT8
  KLLA0B03135g (Gnt1) [CAH02065.1]
  KLLA0C14366g [CAH01694.1]
  KLLA0A05709g [CAY34853.1]
GT15
  KLLA0E08635g [CAG99427.1]
  KLLA0C13453g [CAH01651.1]
  KLLA0B09988g [CAH02366.1]
  KLLA0E13904g [CAG99663.1]
  KLLA0E23078g [CAH00076.1]
  KLLA0A05775g [CAH02845.1]
GT20
  KLLA0E10120g [CAG99494.1]
  KLLA0E11231g [CAG99544.1]
  KLLA0B08822g (Tps1) [CAH02314.1]
GT21
  KLLA0E02596g [CAG99152.1]
GT22
  KLLA0C06567g [CAH01341.1]
  KLLA0D19404g [CAH01019.1]
  KLLA0E14762g [CAG99700.1]
  KLLA0C08591g [CAH01434.1]
GT24
  KLLA0F02409g [CAG97896.1]
GT32
  KLLA0F22220g [CAG98780.1]
  KLLA0C04125g [CAH01232.1]
  KLLA0B09768g [CAH02356.1]
  KLLA0B14322g [CAH02561.1]
GT33
  KLLA0B09405g [CAH02340.1]
GT34
  KLLA0A06215g [CAH02865.1]
  KLLA0C15477g [CAH01743.1]
GT35
  KLLA0F10065g [CAG98246.1]
GT39
  KLLA0B03762g [CAH02094.1]
  KLLA0E01342g [CAG99096.1]
  KLLA0F15829g [CAG98500.1]
  KLLA0C14828g [CAH01715.1]
  KLLA0F21978g [CAG98769.1]
GT48
  KLLA0B05841g [CAH02189.1]
  KLLA0C08888g [CAH01446.1]
  KLLA0C14069g [CAH01680.1]
GT50
  KLLA0D09647g [CAH00588.1]
GT57
  KLLA0F16621g [CAG98535.1]
  KLLA0D01221g [CAH00219.1]
GT58
  KLLA0E20823g [CAG99975.1]
GT59
  KLLA0E15884g [CAG99749.1]
GT62
  KLLA0D01529g [CAH00233.1]
  KLLA0E12881g [CAG99616.1]
  KLLA0E22242g [CAH00041.1]
GT66
  KLLA0C11627g [CAH01570.1]
GT71
  KLLA0A11880g [CAH03105.1]
  KLLA0C16467g [CAH01787.1]
  KLLA0F24574g [CAG98882.1]
  KLLA0E09790g [CAG99479.1]
  KLLA0A11891g (fragment) [CAH03106.1]
  KLLA0E17831g [CAG99838.1]
  KLLA0D13376g [CAH00755.1]
GT76
  KLLA0E17215g [CAG99810.1]
CE4
  KLLA0C17226g [CAH01821.1]
AA6
  KLLA0F04323g [CAG97983.1]
  KLLA0F12782g [CAG98364.1]
CBM18+GH16
  KLLA0F04906g [CAG98010.1]
  KLLA0F16907g [CAG98547.1]
CBM21
  KLLA0D09240g [CAH00570.1]
  KLLA0F27533g [CAG99013.1]
CBM48
  KLLA0B00583g [CAH01949.1]
  KLLA0D08184g [CAH00522.1]
CBM48+GH13
  KLLA0A11176g [CAH03074.1]